Protoheme biosynthesis in Caldibacillus debilis GB1

Class: Porphyrin-containing compound metabolism. Proteins placed by automatic annotation (unreviewed entries).

Member: coproporphyrinogen III oxidase (coproporphyrin-forming) (EC 1.3.3.15). Genes: Cdeb_01535 (A0A420VE17)
  coproporphyrinogen III + 3 O2 = coproporphyrin III + 3 H2O2 [RHEA:43436]
Member: coproporphyrin ferrochelatase (EC 4.99.1.9). Genes: cpfC (Cdeb_01536, A0A420VD68)
  Fe-coproporphyrin III + 2 H(+) = coproporphyrin III + Fe(2+) [RHEA:49572]
